Organism: Asticcacaulis biprosthecium C19. Proteins placed by automatic annotation (unreviewed entries).

Sub-pathway: D-glyceraldehyde 3-phosphate and glycerone phosphate from D-glucose
Step 2 of 4: glucose-6-phosphate isomerase (EC 5.3.1.9). Genes: pgi (ABI_06760, F4QL19)
  alpha-D-glucose 6-phosphate = beta-D-fructose 6-phosphate [RHEA:11816]
Step 4 of 4: fructose-bisphosphate aldolase (EC 4.1.2.13). Genes: fba (ABI_26480, F4QPH5)
  beta-D-fructose 1,6-bisphosphate = D-glyceraldehyde 3-phosphate + dihydroxyacetone phosphate [RHEA:14729]

Sub-pathway: D-glyceraldehyde 3-phosphate from glycerone phosphate
Step 1 of 1: triose-phosphate isomerase (EC 5.3.1.1). Genes: tpiA (ABI_35490, F4QQN9)
  D-glyceraldehyde 3-phosphate = dihydroxyacetone phosphate [RHEA:18585]

Sub-pathway: pyruvate from D-glyceraldehyde 3-phosphate
Step 2 of 5: phosphoglycerate kinase (EC 2.7.2.3). Genes: pgk (ABI_26470, F4QPH4)
  (2R)-3-phosphoglycerate + ATP = (2R)-3-phospho-glyceroyl phosphate + ADP [RHEA:14801]
Step 3 of 5: phosphoglycerate mutase (2,3-diphosphoglycerate-dependent) (EC 5.4.2.11); phosphoglycerate mutase (2,3-diphosphoglycerate-independent) (EC 5.4.2.12). Genes: gpmA (ABI_17290, F4QKB1)
  (2R)-2-phosphoglycerate = (2R)-3-phosphoglycerate [RHEA:15901]
Step 5 of 5: pyruvate kinase (EC 2.7.1.40). Genes: pyk (ABI_17940, F4QKQ2)
  pyruvate + ATP = phosphoenolpyruvate + ADP + H(+) [RHEA:18157]

Pathway: glycolysis (carbohydrate degradation) in Asticcacaulis biprosthecium C19.
